Organism: Thalassospira xianhensis MCCC 1A02616. Proteins placed by automatic annotation (unreviewed entries).

Member: 3-hydroxyisobutyrate dehydrogenase (EC 1.1.1.31). Genes: TH5_04940 (A0A367UHT2)
  3-hydroxy-2-methylpropanoate + NAD(+) = 2-methyl-3-oxopropanoate + NADH + H(+) [RHEA:17681]

Pathway: L-valine degradation (amino-acid degradation) in Thalassospira xianhensis MCCC 1A02616.
